# Phytohormone action > abscisic acid > conjugation and degradation

Organism: Amborella trichopoda
Source: MapMan bin assignment (PLAZA 5.0)

Phytohormone action > abscisic acid > conjugation and degradation > abscisic acid hydroxylase (3):
- ATR1102G043
- ATR0568G153
- ATR0559G006

Identifier: 11.1.3
Parent bin: Phytohormone action > abscisic acid
Child terms with annotated genes: Phytohormone action > abscisic acid > conjugation and degradation > abscisic acid hydroxylase (3)
